Coenzyme A biosynthesis in Polymorphum gilvum SL003B-26A1

Class: Cofactor biosynthesis. Proteins placed by automatic annotation (unreviewed entries).

Sub-pathway: CoA from (R)-pantothenate
Step 1 of 5: pantothenate kinase (EC 2.7.1.33). Genes: coaA (SL003B_0015, F2IYE1)
  (R)-pantothenate + ATP = (R)-4'-phosphopantothenate + ADP + H(+) [RHEA:16373]
Step 3 of 5: phosphopantothenoylcysteine decarboxylase (EC 4.1.1.36); phosphopantothenate--cysteine ligase (CTP) (EC 6.3.2.5). Genes: coaBC (SL003B_0040, F2IYG6)
  N-[(R)-4-phosphopantothenoyl]-L-cysteine + H(+) = (R)-4'-phosphopantetheine + CO2 [RHEA:16793]
  (R)-4'-phosphopantothenate + L-cysteine + CTP = N-[(R)-4-phosphopantothenoyl]-L-cysteine + CMP + diphosphate + H(+) [RHEA:19397]
Step 4 of 5: pantetheine-phosphate adenylyltransferase (EC 2.7.7.3). Genes: coaD (SL003B_2221, F2IZS0)
  (R)-4'-phosphopantetheine + ATP + H(+) = 3'-dephospho-CoA + diphosphate [RHEA:19801]
Step 5 of 5: dephospho-CoA kinase (EC 2.7.1.24). Genes: coaE (SL003B_0068, F2IYJ4)
  3'-dephospho-CoA + ATP = ADP + CoA + H(+) [RHEA:18245]
